MapMan bin: Protein homeostasis > ubiquitin-proteasome system > membrane-associated protein degradation > lipid droplet-associated protein degradation (LDAD) > substrate-to-CDC48 bridging factor (PUX10)
Species: Trochodendron aralioides
Database: MapMan bin assignment (PLAZA 5.0)
Identifier: 19.2.4.4.1
Parent bin: Protein homeostasis > ubiquitin-proteasome system > membrane-associated protein degradation > lipid droplet-associated protein degradation (LDAD)

Genes assigned to this bin (2):
- TAR629G0988
- TAR374G1290
